Molybdopterin biosynthesis in Nonomuraea endophytica

Class: Cofactor biosynthesis. Proteins placed by automatic annotation (unreviewed entries).

Member: molybdopterin molybdotransferase (EC 2.10.1.1). Genes: HNR40_005654 (A0A7W8A5W1), HNR40_006192 (A0A7W8A9H3)
  adenylyl-molybdopterin + molybdate = Mo-molybdopterin + AMP + H(+) [RHEA:35047]
Member: GTP 3',8-cyclase (EC 4.1.99.22). Genes: moaA (HNR40_009883, A0A7W8ADR3)
  GTP + AH2 + S-adenosyl-L-methionine = (8S)-3',8-cyclo-7,8-dihydroguanosine 5'-triphosphate + 5'-deoxyadenosine + L-methionine + A + H(+) [RHEA:49576]
Member: cyclic pyranopterin monophosphate synthase (EC 4.6.1.17). Genes: moaC (HNR40_006193, A0A7W8A7Y0)
  (8S)-3',8-cyclo-7,8-dihydroguanosine 5'-triphosphate = cyclic pyranopterin phosphate + diphosphate [RHEA:49580]
Other members. Genes: HNR40_006194 (A0A7W8A8L4)
